Aromatic Acid Breakdown in Deinococcus swuensis DY59
Subsystem of EMBL GEMs Deinococcus swuensis DY59, a genome-scale metabolic model of Deinococcus swuensis DY59. It holds 3 reactions and 2 genes.
The model file names no subsystems; reactions are grouped by the subsystem or pathway that their identifiers have in BiGG, VMH, KEGG or MetaCyc, so a group may be only a fragment of its pathway.

reaction | equation | compartment | EC | gene rule | PMID
HPA permease | H+ [periplasm] + 3 Hydroxyphenylacetic acid [periplasm] => H+ [cytosol] + 3 Hydroxyphenylacetic acid [cytosol] | several | - | WP_039681604.1 | -
HPA monooxygenase | H+ + NADH + O2 + 3 Hydroxyphenylacetic acid => H2O + NAD+ + 3-4-Dihydroxyphenylacetate | cytosol | 1.14.14.9 | - | -
Phenylacetic acid transport via outer membrane porin | Phenylacetic acid [extracellular space] <=> Phenylacetic acid [periplasm] | several | - | WP_039682377.1 | -